Tyrosine metabolism - Nitrobacter sp. CN101
KEGG pathway nitr00350
Organism: Nitrobacter sp. CN101
Derived from the reference map by orthology, which does not show that the pathway is active here.
Only part of this genome's gene assignments is listed here.
Class: Metabolism > Amino acid metabolism

## Reactions
* L-Tyrosine <=> 3-(4-Hydroxyphenyl)pyruvate. L-Tyrosine + 2-Oxoglutarate <=> 3-(4-Hydroxyphenyl)pyruvate + L-Glutamate (R00734, EC 2.6.1.9). Catalysed by histidinol-phosphate aminotransferase: hisC (NvuCN101_07550).
* 4-Maleylacetoacetate <=> 4-Fumarylacetoacetate (R03181, EC 5.2.1.2). Catalysed by maleylacetoacetate isomerase: maiA (NvuCN101_37540).
